# Chagas disease - Capricornis sumatraensis (Sumatran serow)
KEGG pathway csum05142
Organism: Capricornis sumatraensis (Sumatran serow) (Eukaryotes > Animals > Mammals > Artiodactyla)
Genes are placed on KEGG's reference pathway by orthology. The organism may not use every step.
Class: Human Diseases > Infectious disease: parasitic

Trypanosoma cruzi is an intracellular protozoan parasite that causes Chagas disease, also called American trypanosomiasis. The parasite life cycle involves hematophagous reduviid bugs as vectors. Once parasites enter the host body, they invade diverse host cells including cardiomyocytes. Establishment of infection depends on various parasite molecules such as cruzipain, oligopeptidase B, and trans-sialidase that activate Ca2+ signaling. Internalized parasites escape from the parasitophorous vacuole using secreted pore-forming TcTOX molecule and replicate in the cytosol. Multiplied parasites eventually lyse infected host cells and are released in the circulation. During these events, the parasites manipulate host innate immunity and elicit cardiomyocyte hypertrophy. T lymphocyte responses are also disturbed.

Interactions and regulation (reference wiring, genes placed by orthology)
- Key: -> activation, -| inhibition, => induced expression, =| repressed expression, --- binding, -+- dissociation, ..> indirect effect, -/- lost interaction, ... state change.
- TLR4 -> TICAM1 (indirect effect)
- TICAM1 => 138081400 [IFNB]; CCL5; 138083049 [CCL2] (indirect effect)
- IFNG -> IFNGR1/IFNGR2
- IFNGR1/IFNGR2 -> NOS2 (indirect effect)
- TNF -> TNFRSF1A
- TNFRSF1A -> NOS2 (indirect effect)
- the complex of TLR6 + TLR2 -> MYD88
- MYD88 -> IRAK1/IRAK4
- MYD88 -> NOS2 (indirect effect)
- IRAK1/IRAK4 -> TRAF6
- TRAF6 -> MAP2K4; IKBKG/CHUK/IKBKB (indirect effect)
- TRAF6 -> MAPK3/MAPK1; MAPK14 group (MAPK14, MAPK13, MAPK11, MAPK12) (phosphorylation, indirect effect)
- MAP2K4 -> MAPK10/MAPK9/MAPK8 (phosphorylation)
- MAPK10/MAPK9/MAPK8 -> FOS/JUN (phosphorylation)
- FOS/JUN => 138081400 [IFNB]; CCL5; 138083049 [CCL2]; TNF; IL12A/IL12B; IL6; CXCL8; 138083284 [CCL3]/138083578 [CCL3]
- MAPK14 group -> FOS/JUN
- MAPK14 group -> PPP2R1B group (PPP2R1B, PPP2R1A, PPP2R2A, PPP2R2C, PPP2R2B, PPP2CB, PPP2CA, 138085568 [PPP2C]) (indirect effect)
- PPP2R1B group -| IRAK1/IRAK4 (dephosphorylation)
- MAPK3/MAPK1 -> FOS/JUN
- IKBKG/CHUK/IKBKB phosphorylates NFKBIA
- NFKBIA -+- NFKB1/RELA
- NFKB1/RELA -> PPP2R1B group
- NFKB1/RELA => IL1B
- TLR9 -> MYD88
- CALR/138070359 [CALR] -| C1QA/C1QB/C1QC
- IL10 -| NOS2 (indirect effect)
- TGFB1/TGFB2/TGFB3 -| NOS2 (indirect effect)
- ACE/138083668 [ACE] -| KNG1
- KNG1 -> BDKRB2
- BDKRB2 -> GNAQ/GNA11/GNA15
- GNAQ/GNA11/GNA15 -> PLCB2 group (PLCB2, PLCB3, PLCB1, PLCB4) (indirect effect)
- GNAI3 group (GNAI3, GNAI1, GNAI2, GNAO1) -> PLCB2 group (indirect effect)
- GNAS/GNAL/138091473 [GNAS] -> ADCY1 (indirect effect)
- PIK3R3 group (PIK3R3, PIK3R2, PIK3R1, PIK3CB, PIK3CA, PIK3CD) -> AKT3/AKT1/AKT2 via Phosphatidylinositol-3,4,5-trisphosphate
- FASLG -> FAS
- FAS -> FADD
- FADD -> CASP8
- FADD --- CFLAR
- CFLAR -| CASP8
- TNFRSF1A -> FADD (indirect effect)
- the complex of TGFBR1 + TGFBR2 -> SMAD2 (phosphorylation)
- SMAD2 => SERPINE1
- FAS -> CASP8 (indirect effect)
- CASP8 -> NFKBIA (indirect effect)
- NFKB1/RELA => IL2
- CD3D group (CD3D, CD3E, CD3G, CD247) -> CASP8 (indirect effect)

Genes
- PIK3CB (138077632): phosphatidylinositol-4,5-bisphosphate 3-kinase catalytic subunit alpha/beta/delta [K00922; EC 2.7.1.153]
- PIK3CA (138078664): phosphatidylinositol-4,5-bisphosphate 3-kinase catalytic subunit alpha/beta/delta [K00922; EC 2.7.1.153]
- PIK3CD (138090579): phosphatidylinositol-4,5-bisphosphate 3-kinase catalytic subunit alpha/beta/delta [K00922; EC 2.7.1.153]
- ACE (138083371): peptidyl-dipeptidase A [K01283; EC 3.4.15.1]
- 138083668: peptidyl-dipeptidase A [K01283; EC 3.4.15.1]
- FADD (138084104): FAS-associated death domain protein [K02373]
- NFKB1 (138082416): nuclear factor NF-kappa-B p105 subunit [K02580]
- PIK3R3 (138072990): phosphoinositide-3-kinase regulatory subunit alpha/beta/delta [K02649]
- PIK3R2 (138085299): phosphoinositide-3-kinase regulatory subunit alpha/beta/delta [K02649]
- PIK3R1 (138094606): phosphoinositide-3-kinase regulatory subunit alpha/beta/delta [K02649]
- TNF (138069470): tumor necrosis factor superfamily, member 2 [K03156]
- TNFRSF1A (138078002): tumor necrosis factor receptor superfamily member 1A [K03158]
- TRAF6 (138092692): TNF receptor-associated factor 6 [K03175; EC 2.3.2.27]
- PPP2R1B (138092928): serine/threonine-protein phosphatase 2A regulatory subunit A [K03456]
- PPP2R1A (138096667): serine/threonine-protein phosphatase 2A regulatory subunit A [K03456]
- KNG1 (138072807): kininogen [K03898]
- BDKRB2 (138095486): bradykinin receptor B2 [K03916]
- SERPINE1 (138075588): plasminogen activator inhibitor 1 [K03982]
- C1QA (138076582): complement C1q subcomponent subunit A [K03986]
- C1QB (138076021): complement C1q subcomponent subunit B [K03987]
- C1QC (138075943): complement C1q subcomponent subunit C [K03988]
- PPP2R2A (138081450): serine/threonine-protein phosphatase 2A regulatory subunit B [K04354]
- PPP2R2C (138082025): serine/threonine-protein phosphatase 2A regulatory subunit B [K04354]
- PPP2R2B (138085774): serine/threonine-protein phosphatase 2A regulatory subunit B [K04354]
- MAPK3 (138075362): mitogen-activated protein kinase 1/3 [K04371; EC 2.7.11.24]
- MAPK1 (138093481): mitogen-activated protein kinase 1/3 [K04371; EC 2.7.11.24]
- FOS (138072770): proto-oncogene protein c-fos [K04379]
- PPP2CB (138077935): serine/threonine-protein phosphatase 2A catalytic subunit [K04382; EC 3.1.3.16]
- PPP2CA (138085135): serine/threonine-protein phosphatase 2A catalytic subunit [K04382; EC 3.1.3.16]
- 138085568: serine/threonine-protein phosphatase 2A catalytic subunit [K04382; EC 3.1.3.16]
- TGFBR2 (138087635): TGF-beta receptor type-2 [K04388; EC 2.7.11.30]
- FASLG (138090829): tumor necrosis factor ligand superfamily member 6 [K04389]
- FAS (138070526): tumor necrosis factor receptor superfamily member 6 [K04390]
- CASP8 (138075376): caspase 8 [K04398; EC 3.4.22.61]
- MAP2K4 (138083165): mitogen-activated protein kinase kinase 4 [K04430; EC 2.7.12.2]
- MAPK10 (138081771): mitogen-activated protein kinase 8/9/10 (c-Jun N-terminal kinase) [K04440; EC 2.7.11.24]
- MAPK9 (138085763): mitogen-activated protein kinase 8/9/10 (c-Jun N-terminal kinase) [K04440; EC 2.7.11.24]
- MAPK8 (138087827): mitogen-activated protein kinase 8/9/10 (c-Jun N-terminal kinase) [K04440; EC 2.7.11.24]
- MAPK14 (138069551): p38 MAP kinase [K04441; EC 2.7.11.24]
- MAPK13 (138069798): p38 MAP kinase [K04441; EC 2.7.11.24]
- MAPK11 (138077601): p38 MAP kinase [K04441; EC 2.7.11.24]
- MAPK12 (138078430): p38 MAP kinase [K04441; EC 2.7.11.24]
- JUN (138072648): transcription factor AP-1 [K04448]
- AKT3 (138090166): RAC serine/threonine-protein kinase [K04456; EC 2.7.11.1]
- AKT1 (138095368): RAC serine/threonine-protein kinase [K04456; EC 2.7.11.1]
- AKT2 (138095815): RAC serine/threonine-protein kinase [K04456; EC 2.7.11.1]
- CHUK (138070119): inhibitor of nuclear factor kappa-B kinase subunit alpha [K04467; EC 2.7.11.10]
- SMAD2 (138097666): mothers against decapentaplegic homolog 2 [K04500]
- IL1B (138081260): interleukin 1 beta [K04519]
- GNAO1 (138097169): guanine nucleotide-binding protein G(o) subunit alpha [K04534]
- GNAI3 (138073185): guanine nucleotide-binding protein G(i) subunit alpha [K04630]
- GNAI1 (138080483): guanine nucleotide-binding protein G(i) subunit alpha [K04630]
- GNAI2 (138087294): guanine nucleotide-binding protein G(i) subunit alpha [K04630]
- GNAS (138091471): guanine nucleotide-binding protein G(s) subunit alpha [K04632]
- 138091473: guanine nucleotide-binding protein G(s) subunit alpha [K04632]
- GNAL (138097513): guanine nucleotide-binding protein G(olf) subunit alpha [K04633]
- GNAQ (138080830): guanine nucleotide-binding protein G(q) subunit alpha [K04634]
- GNA11 (138086072): guanine nucleotide-binding protein subunit alpha-11 [K04635]
- GNA15 (138085725): guanine nucleotide-binding protein subunit alpha-15 [K04637]
- TGFBR1 (138081173): TGF-beta receptor type-1 [K04674; EC 2.7.11.30]
- IFNG (138078463): interferon gamma [K04687]
- CFLAR (138075493): CASP8 and FADD-like apoptosis regulator [K04724]
- MYD88 (138087087): myeloid differentiation primary response protein MyD88 [K04729]
- IRAK1 (138070875): interleukin-1 receptor-associated kinase 1 [K04730; EC 2.7.11.1]
- IRAK4 (138078086): interleukin-1 receptor-associated kinase 4 [K04733; EC 2.7.11.1]
- NFKBIA (138095131): NF-kappa-B inhibitor alpha [K04734]
- RELA (138083029): transcription factor p65 [K04735]
- IFNGR1 (138089707): interferon gamma receptor 1 [K05132]
- IFNGR2 (138075675): interferon gamma receptor 2 [K05133]
- IL6 (138080389): interleukin 6 [K05405]
- IL12A (138085123): interleukin 12A [K05406]
- 138083284: C-C motif chemokine 3 [K05408]
- 138083578: C-C motif chemokine 3-like [K05408]
- 138081400: interferon beta-2-like [K05415]
- IL12B (138086135): interleukin 12B [K05425]
- IL2 (138093855): interleukin 2 [K05429]
- IL10 (138090706): interleukin 10 [K05443]
- TICAM1 (138085951): toll-like receptor adapter molecule 1 [K05842]
- PLCB2 (138074402): phosphatidylinositol phospholipase C, beta [K05858; EC 3.1.4.11]
- PLCB3 (138082666): phosphatidylinositol phospholipase C, beta [K05858; EC 3.1.4.11]
- PLCB1 (138091567): phosphatidylinositol phospholipase C, beta [K05858; EC 3.1.4.11]
- PLCB4 (138091774): phosphatidylinositol phospholipase C, beta [K05858; EC 3.1.4.11]
- CD3D (138093162): T-cell surface glycoprotein CD3 delta chain [K06450]
- CD3E (138093145): T-cell surface glycoprotein CD3 epsilon chain [K06451]
- CD3G (138093059): T-cell surface glycoprotein CD3 gamma chain [K06452]
- CD247 (138073853): CD3Z antigen, zeta polypeptide [K06453]
- IKBKB (138077783): inhibitor of nuclear factor kappa-B kinase subunit beta [K07209; EC 2.7.11.10]
- IKBKG (138071406): inhibitor of nuclear factor kappa-B kinase subunit gamma [K07210]
- ADCY1 (138080288): adenylate cyclase 1 [K08041; EC 4.6.1.1]
- 138070359: calreticulin-like [K08057]
- CALR (138085176): (RefSeq) calreticulin [K08057]
- CXCL8 (138082320): interleukin 8 [K10030]
- TLR2 (138093606): toll-like receptor 2 [K10159]
- TLR4 (138080988): toll-like receptor 4 [K10160]
- TLR9 (138087517): toll-like receptor 9 [K10161]
- TLR6 (138082386): toll-like receptor 6 [K10169]
- CCL5 (138084454): C-C motif chemokine 5 [K12499]
- NOS2 (138082743): nitric-oxide synthase, inducible [K13241; EC 1.14.13.39]
- TGFB1 (138095833): (RefSeq) transforming growth factor beta-1 proprotein isoform X1 [K13375]
- TGFB2 (138090495): transforming growth factor beta-2 [K13376]
- TGFB3 (138072898): transforming growth factor beta-3 [K13377]
- 138083049: C-C motif chemokine 2 [K14624]
